Organism: Handroanthus impetiginosus. Proteins placed by automatic annotation (unreviewed entries).

Member: phosphoenolpyruvate carboxykinase (ATP) (EC 4.1.1.49). Genes: CDL12_11971 (A0A2G9HD55), CDL12_10884 (A0A2G9HFZ8)
  oxaloacetate + ATP = phosphoenolpyruvate + ADP + CO2 [RHEA:18617]

Pathway: gluconeogenesis (carbohydrate biosynthesis) in Handroanthus impetiginosus.
